Molybdopterin biosynthesis in Bacillus cytotoxicus NVH 391-98

Class: Cofactor biosynthesis. Proteins placed by automatic annotation (unreviewed entries).

Member: molybdopterin molybdotransferase (EC 2.10.1.1). Genes: Bcer98_3394 (A7GTZ8)
  adenylyl-molybdopterin + molybdate = Mo-molybdopterin + AMP + H(+) [RHEA:35047]
Other members. Genes: Bcer98_3391 (A7GTZ5), Bcer98_3434 (A7GU37)
